DUMP biosynthesis in Methylococcus geothermalis

Class: Pyrimidine metabolism. Proteins placed by automatic annotation (unreviewed entries).

Sub-pathway: dUMP from dCTP (dUTP route)
Step 1 of 2: dCTP deaminase (EC 3.5.4.13). Genes: dcd (GNH96_02600, A0A858Q575)
  dCTP + H2O + H(+) = dUTP + NH4(+) [RHEA:22680]
Step 2 of 2: dUTP diphosphatase (EC 3.6.1.23). Genes: dut (GNH96_00520, A0A858Q433)
  dUTP + H2O = dUMP + diphosphate + H(+) [RHEA:10248]
